Methylglyoxal degradation in Pelagimonas phthalicica

Class: Secondary metabolite metabolism. Proteins placed by automatic annotation (unreviewed entries).

Sub-pathway: (R)-lactate from methylglyoxal
Step 2 of 2: hydroxyacylglutathione hydrolase (EC 3.1.2.6). Genes: gloB (TRP8649_00043, A0A238J5E4)
  an S-(2-hydroxyacyl)glutathione + H2O = a 2-hydroxy carboxylate + glutathione + H(+) [RHEA:21864]
